IMP biosynthesis via salvage pathway in Flavobacterium restrictum

Class: Purine metabolism. Proteins placed by automatic annotation (unreviewed entries).

Sub-pathway: IMP from hypoxanthine
Step 1 of 1: hypoxanthine phosphoribosyltransferase (EC 2.4.2.8). Genes: hpt (FNW21_07525, A0A553E4Z6)
  GMP + diphosphate = guanine + 5-phospho-alpha-D-ribose 1-diphosphate [RHEA:25424]
  IMP + diphosphate = hypoxanthine + 5-phospho-alpha-D-ribose 1-diphosphate [RHEA:17973]
